EMBL GEMs Conchiformibius kuhniae DSM 17694: Energy Metabolism
Organism: Conchiformibius kuhniae DSM 17694
6 reactions and 2 genes.
The model file names no subsystems; reactions are grouped by the subsystem or pathway that their identifiers have in BiGG, VMH, KEGG or MetaCyc, so a group may be only a fragment of its pathway.

1. Quinon:iron(III) oxidoreductase (FERIRDe)
   2 Fe3+ [extracellular space] + Ubiquinol [cytosol] => 2 Fe2+ [extracellular space] + 2 H+ [extracellular space] + Ubiquinone [cytosol]

2. Ferredoxin NADPH linked hydrogenase (HYDFDN2r)
   2 H2 + NADP+ + Ferredoxin (oxidized form 4:2) <=> 3 H+ + NADPH + Ferredoxin (reduced form 4:2)  (cytosol)

3. NADH dehydrogenase (NADHDH)
   3 H+ [cytosol] + NADH [cytosol] + Ubiquinone [cytosol] => NAD+ [cytosol] + 2 H+ [extracellular space] + Ubiquinol [cytosol]
   Genes: WP_027009454.1

4. Cytochrome-c oxidase (2 protons translocated) periplasm (CYOO2pp), EC 1.9.3.1
   4 H+ [cytosol] + 0.5 O2 [cytosol] + 2 Ferrocytochrome C [cytosol] => H2O [cytosol] + 2 H+ [periplasm] + 2 Ferricytochrome c [cytosol]

5. Cytochrome b Cytochrome c electron transfer (CYTBCYTC)
   Ferrocytochrome c C42H53FeN8O6S2 + Ferricytochrome c <=> Ferricytochrome b + Ferrocytochrome C  (cytosol)
   Genes: WP_034334978.1

6. Cytochrome b Menaquinone oxidoreductase (CYTBMQOR2pp)
   Menaquinol 8 [cytosol] + 2 Ferricytochrome b [cytosol] => Menaquinone 8 [cytosol] + 2 H+ [periplasm] + 2 Ferrocytochrome c C42H53FeN8O6S2 [cytosol]

Genes: WP_034334978.1, WP_027009454.1